Organism: Phytophthora fragariae. Proteins placed by automatic annotation (unreviewed entries).

Sub-pathway: L-homoserine from L-aspartate
Step 1 of 3: aspartate kinase (EC 2.7.2.4). Genes: PF005_g15628 (A0A6A3TFE5)
  L-aspartate + ATP = 4-phospho-L-aspartate + ADP [RHEA:23776]
Step 1 of 3: aspartate kinase (EC 2.7.2.4); homoserine dehydrogenase (EC 1.1.1.3). Genes: PF005_g4580 (A0A6A4A2Q7)
  L-aspartate + ATP = 4-phospho-L-aspartate + ADP [RHEA:23776]
  L-homoserine + NADP(+) = L-aspartate 4-semialdehyde + NADPH + H(+) [RHEA:15761]
Step 2 of 3: aspartate-semialdehyde dehydrogenase (EC 1.2.1.11). Genes: PF005_g5769 (A0A6A3YUC6)
  L-aspartate 4-semialdehyde + phosphate + NADP(+) = 4-phospho-L-aspartate + NADPH + H(+) [RHEA:24284]
Step 3 of 3: homoserine dehydrogenase (EC 1.1.1.3). Genes: PF005_g27642 (A0A6A3HK13)
  L-homoserine + NADP(+) = L-aspartate 4-semialdehyde + NADPH + H(+) [RHEA:15761]

Sub-pathway: L-methionine from L-homocysteine (MetH route)
Step 1 of 1: methionine synthase (EC 2.1.1.13). Genes: PF005_g6348 (A0A6A3ZY29)
  (6S)-5-methyl-5,6,7,8-tetrahydrofolate + L-homocysteine = (6S)-5,6,7,8-tetrahydrofolate + L-methionine [RHEA:11172]

Not placed at a step:
Other members. Genes: PF005_g11253 (A0A6A3F1Q2), PF005_g17738 (A0A6A3U0N9)

Pathway: L-methionine biosynthesis via de novo pathway (amino-acid biosynthesis) in Phytophthora fragariae.
